Cellular respiration > oxidative phosphorylation > ATP synthase complex > peripheral MF1 subcomplex > subunit delta_
Arabidopsis thaliana, MapMan bin assignment (MapMan store resource 532)

Identifier: 2.4.6.2.5
Parent bin: Cellular respiration > oxidative phosphorylation > ATP synthase complex > peripheral MF1 subcomplex

Genes assigned to this bin (1):
- AT5G47030 (ATPase, F1 complex, delta/epsilon subunit)
